Lipopolysaccharide biosynthesis in Amphritea atlantica

Class: Bacterial outer membrane biogenesis. Proteins placed by automatic annotation (unreviewed entries).

Member: 3-deoxy-8-phosphooctulonate synthase (EC 2.5.1.55). Genes: kdsA (SAMN03080615_03521, A0A1H9KIF8)
  D-arabinose 5-phosphate + phosphoenolpyruvate + H2O = 3-deoxy-alpha-D-manno-2-octulosonate-8-phosphate + phosphate [RHEA:14053]
